Trehalose biosynthesis in Pandoraea morbifera

Class: Glycan biosynthesis. Proteins placed by automatic annotation (unreviewed entries).

Member: alpha,alpha-trehalose-phosphate synthase (UDP-forming) (EC 2.4.1.15). Genes: otsA (PMO31116_00413, A0A5E4RUZ1)
  D-glucose 6-phosphate + UDP-alpha-D-glucose = alpha,alpha-trehalose 6-phosphate + UDP + H(+) [RHEA:18889]
Member: trehalose-phosphatase (EC 3.1.3.12). Genes: otsB (PMO31116_00412, A0A5E4RVH8)
  alpha,alpha-trehalose 6-phosphate + H2O = alpha,alpha-trehalose + phosphate [RHEA:23420]
